Glycolysis in Salinisphaera LB1

Genome GCF_003177035.1 (Gammaproteobacteria); 11 of 18 orthologous groups present.

- Glk, Glucokinase (COG0837; EC 2.7.1.2): SALB1_RS12115 (WP_109994105.1, 330 aa)
- Pgi, Glucose-6-phosphate isomerase (COG0166; EC 5.3.1.9): SALB1_RS13345 (WP_109994310.1, 538 aa)
- PfkA, 6-phosphofructokinase, ATP- or PPi-dependent (COG0205; EC 2.7.1.11;EC 2.7.1.90): SALB1_RS11115 (WP_222843028.1, 467 aa)
- RbsK, 6-phosphofructokinase, ribokinase family (COG0524; EC 2.7.1.11): SALB1_RS03350 (WP_109992569.1, 315 aa), SALB1_RS09095 (WP_109993573.1, 311 aa), SALB1_RS09100 (WP_109993574.1, 333 aa), SALB1_RS09310 (WP_109993611.1, 301 aa), SALB1_RS09515 (WP_109993650.1, 325 aa), SALB1_RS17755 (WP_109995062.1, 311 aa), SALB1_RS18055 (WP_109995115.1, 648 aa)
- Fba1, Fructose bisphosphate aldolase, class I (COG3588; EC 4.1.2.13): SALB1_RS13870 (WP_109994393.1, 339 aa)
- TpiA, Triosephosphate isomerase (COG0149; EC 5.3.1.1): SALB1_RS09305 (WP_109993610.1, 249 aa), SALB1_RS16735 (WP_255414439.1, 239 aa)
- GapA, Glyceraldehyde-3-phosphate dehydrogenase (COG0057; EC 1.2.1.12): SALB1_RS01800 (WP_109992300.1, 336 aa)
- Pgk, 3-phosphoglycerate kinase (COG0126; EC 2.7.2.3): SALB1_RS01795 (WP_109992299.1, 392 aa)
- GpmA, Phosphoglycerate mutase, BPG-dependent (COG0588; EC 5.4.2.11): SALB1_RS07355 (WP_109993277.1, 249 aa)
- Eno, Enolase (COG0148; EC 4.2.1.11): SALB1_RS14035 (WP_109994422.1, 427 aa)
- PykF, Pyruvate kinase (COG0469; EC 2.7.1.40): SALB1_RS03330 (WP_109992565.1, 473 aa)
Not found in this genome: Hxk (COG5026), OxdD (COG2140), Pfk2 (COG4809), Fba (COG0191), FbaB (COG1830), GpmI (COG0696), ApgM (COG3635)
